Organism: Dioscorea dumetorum
Source: MapMan bin assignment (PLAZA 5.0)

Genes assigned to this bin (4):
DDU058G0003, DDU394G0013, DDU524G0248, DDU801G0106

MapMan bin: Multi-process regulation > RAM (Regulation of Ace2 and Morphogenesis) signalling > scaffold component (MO25)
Identifier: 27.12.4
Parent bin: Multi-process regulation > RAM (Regulation of Ace2 and Morphogenesis) signalling
